Protein homeostasis > protein quality control > ER Quality Control (ERQC) machinery > calnexin/calreticulin chaperone system > alpha-1,2 exomannosidase (MNL)
Oryza sativa ssp. indica, MapMan bin assignment (PLAZA 5.0)

Identifier: 19.1.1.1.4
Parent bin: Protein homeostasis > protein quality control > ER Quality Control (ERQC) machinery > calnexin/calreticulin chaperone system

Genes assigned to this bin (1):
- OsR498G0102077100.01
